Organism: Spirodela polyrhiza
Source: MapMan bin assignment (PLAZA 5.0)

Cyclic pyranopterin monophosphate synthase (1):
Spipo10G0020100

Accessory protein (1):
Spipo20G0008900

MapMan bin: Coenzyme metabolism > molybdenum cofactor biosynthesis > precursor Z biosynthesis
Identifier: 7.1.1
Parent bin: Coenzyme metabolism > molybdenum cofactor biosynthesis
Child terms with annotated genes: Coenzyme metabolism > molybdenum cofactor biosynthesis > precursor Z biosynthesis > cyclic pyranopterin monophosphate synthase (CNX2) (1); Coenzyme metabolism > molybdenum cofactor biosynthesis > precursor Z biosynthesis > accessory protein (CNX3) (1)
